Organism: Pseudomonas alkylphenolica. Proteins placed by automatic annotation (unreviewed entries).

Member: diguanylate cyclase (EC 2.7.7.65). Genes: PSAKL28_20180 (F6M9U6), GPJ81_10300 (A0A6I6H4J8)
  2 GTP = 3',3'-c-di-GMP + 2 diphosphate [RHEA:24898]

Pathway: 3',5'-cyclic di-GMP biosynthesis (purine metabolism) in Pseudomonas alkylphenolica.
